Urea degradation in Claviceps purpurea 20.1

Class: Nitrogen metabolism. Proteins placed by automatic annotation (unreviewed entries).

Sub-pathway: CO(2) and NH(3) from urea (urease route)
Step 1 of 1: urease (EC 3.5.1.5). Genes: CPUR_00111 (M1VTU7)
  urea + 2 H2O + H(+) = hydrogencarbonate + 2 NH4(+) [RHEA:20557]
